Organism: Lolium perenne
Source: MapMan bin assignment (PLAZA 5.0)

Genes assigned to this bin (1):
- V3.Lp_chr7_0.1G712

MapMan bin: Chromatin organisation > nucleosome remodeling > SWR1 chromatin remodeling complex > SWR1/NuA4-complexes shared module > component YAF9
Identifier: 12.4.4.7.2
Parent bin: Chromatin organisation > nucleosome remodeling > SWR1 chromatin remodeling complex > SWR1/NuA4-complexes shared module
